APELA
Organism: Bos taurus

Receptors in cell-cell communication lists:
1. APLNR: listed by ConnectomeDB2025; inferred from the human pair; PMID 25639753, 26611206, 28137936